lipid-dependent phytate biosynthesis II (via Ins(1,3,4)P3)

Organism: Zea mays Oh7B
Source: MaizeGDB_E2P2_Oh7B E2P2 pathway table (computationally predicted pathway/genome database)

Identifier: PWY-4562
Synonyms: lipid-dependent phytic acid biosynthesis II (via Ins(1,3,4)P3); lipid-dependent InsP6 biosynthesis II (via Ins(1,3,4)P3)
Pathway class: Cyclitol Degradation; Cyclitols Biosynthesis
Linked pathways: D-myo-inositol 1,3,4,5,6-pentakisphosphate -> lipid-dependent phytate biosynthesis I (via Ins(1,4,5)P3)

Summary (from the reference record of this pathway):
General Information: Phytate (phytic acid) is the most abundant myo-inositol phosphate (hexakisphosphate) in plant cells. Phytate serves as a storage form of myo-inositol, phosphate and mineral nutrients for utilization during seed germination and seedling growth. It is deposited within single-membrane storage organelles referred to as protein bodies and is usually present as mixed complexes with minerals (K+, Mg2+, Ca2+, Fe2+, Zn2+) known as phytin [PMID 11590064, 8744268]. Up to 80% of the total seed phosphorus is stored in phytin [PMID 15700415]. Although phytate is found in large quantities in seeds, it is also present in other plant tissues and organs such as pollen, roots, tuber and turions (for review see [PMID 14568069]). The potential of phytate to form very stable complexes with mineral and proteins confers upon this molecule its notorious antinutritional properties. Humans and monogastric animals lack the hydrolytic phytases in their digestive tract. Therefore, the high concentrations of phytate in food grains and its ability to chelate mineral cations compromise mineral absorption. Undigested phytate in animal waste also contributes to eutrophication and environmental phosphorus pollution [PMID 11590064, 11906835]. Currently, little is known of the biosynthesis of phytate. There appears to be several routes of synthesis: a lipid-dependent route which uses Ins(1,4,5)P3 produced from phosphatidylinositol 4,5-biphosphate hydrolysis by phospholipase C (see phospholipases), and a lipid-independent route relying on the phosphorylation of myo-inositol or Ins(3)P. This Pathway in Plants: In this pathway, phytate is also obtained from the successive phosphorylation of Ins(1,4,5)P3 released from PtdIns(4,5)P2 (phosphatidylinositol 4,5-biphosphate) by the action of a specific phospholipase C, as is the case in lipid-dependent phytate biosynthesis I (via Ins(1,4,5)P3). The utilization of lipid-derived Ins(1,4,5)P3, however, is indirect in that it first requires the conversion of Ins(1,4,5)P3 to Ins(1,3,4)P3. This presumably occurs through the action of a 3-kinase which produces Ins(1,3,4,5)P4, which is then hydrolyzed by a 5-phosphatase to produce Ins(1,3,4)P3 [PMID 14568069]. Ins(1,3,4)P3 is then converted by a type of Ins trisphosphate kinases which do not recognize Ins(1,4,5)P3 as substrate: an Ins(1,3,4)P3 5-/6-kinase. The following phosphorylation steps are catalyzed by the same enzymes used in lipid-dependent phytate biosynthesis I (via Ins(1,4,5)P3): an Ins(1,4,5)P3 3-/5-/6-kinase, which in Arabidopsis thaliana is encoded by two genes, AtIPK2α andAtIPK2β; and an inositol polyphosphate 2-kinase, encoded by the Arabidopsis AtIPK1 gene. All of these proteins can catalyze the conversion of several inositol phosphates.

Steps:
1. D-myo-inositol (1,3,4)-trisphosphate + ATP => H+ + D-myo-inositol (1,3,4,6)-tetrakisphosphate + ADP (EC 2.7.1.159; 2.7.1.133-RXN)
   no enzyme is linked to this step in the database
2. D-myo-inositol (1,3,4,6)-tetrakisphosphate + ATP => H+ + 1D-myo-inositol (1,2,3,4,6)-pentakisphosphate + ADP (EC 2.7.1; RXN-7185)
   no enzyme is linked to this step in the database
3. 1D-myo-inositol (1,2,3,4,6)-pentakisphosphate + ATP => H+ + phytate + ADP (EC 2.7.1.140; RXN-7186)
   no enzyme is linked to this step in the database
4. D-myo-inositol (1,3,4)-trisphosphate + ATP => H+ + D-myo-inositol (1,3,4,5)-tetrakisphosphate + ADP (EC 2.7.1.159; 2.7.1.139-RXN)
   enzyme: inositol-1,3,4-trisphosphate 5/6-kinase, encoded by Zm00038ab025460, Zm00038ab026430, Zm00038ab057450, Zm00038ab098400, Zm00038ab099540, Zm00038ab099550, Zm00038ab142340, Zm00038ab219440, Zm00038ab238760, Zm00038ab245800, Zm00038ab284050, Zm00038ab312410, Zm00038ab326200, Zm00038ab392280, Zm00038ab416070
5. D-myo-inositol (1,3,4,5)-tetrakisphosphate + ATP => H+ + D-myo-inositol 1,3,4,5,6-pentakisphosphate + ADP (EC 2.7.1.151; RXN-7184)
   enzyme: inositol-polyphosphate multikinase, encoded by Zm00038ab247270, Zm00038ab373260
6. D-myo-inositol (1,3,4,6)-tetrakisphosphate + ATP => H+ + D-myo-inositol 1,3,4,5,6-pentakisphosphate + ADP (EC 2.7.1.140; 2.7.1.140-RXN)
   enzyme: inositol-tetrakisphosphate 5-kinase, encoded by Zm00038ab247270, Zm00038ab373260
   follows step 1
7. ATP + D-myo-inositol 1,3,4,5,6-pentakisphosphate => ADP + phytate + H+ (EC 2.7.1.158; RXN-7163)
   enzyme: inositol-pentakisphosphate 2-kinase, encoded by Zm00038ab069270, Zm00038ab445310
   follows step 5

Genes (19): Zm00038ab025460, Zm00038ab026430, Zm00038ab057450, Zm00038ab098400, Zm00038ab099540, Zm00038ab099550, Zm00038ab142340, Zm00038ab219440, Zm00038ab238760, Zm00038ab245800, Zm00038ab284050, Zm00038ab312410, Zm00038ab326200, Zm00038ab392280, Zm00038ab416070, Zm00038ab247270, Zm00038ab373260, Zm00038ab069270, Zm00038ab445310
